Organism: Dioscorea dumetorum
Source: MapMan bin assignment (PLAZA 5.0)

Genes assigned to this bin (4):
DDU323G0052, DDU272G0526, DDU524G0563, DDU076G0001

MapMan bin: Cell wall organisation > lignin > monolignol biosynthesis > p-coumaroyl shikimate/quinate 3'-hydroxylase (C3'H)
Identifier: 21.6.1.2
Parent bin: Cell wall organisation > lignin > monolignol biosynthesis
